Pathway: Fatty acid degradation - Vibrio vulnificus 93U204
KEGG pathway vvl00071
Organism: Vibrio vulnificus 93U204 (Prokaryotes > Bacteria > other Gammaproteobacteria > Vibrio)
Projected from a reference pathway through KEGG orthologs, so not all of it need apply to this organism.
Class: Metabolism > Lipid metabolism

[beta-Oxidation (module M00087, complete in this genome)]
(1) Palmitoyl-CoA => trans-Hexadec-2-enoyl-CoA. Palmitoyl-CoA + FAD <=> trans-Hexadec-2-enoyl-CoA + FADH2 (R01279, EC 1.3.99.-). Catalysed by acyl-CoA dehydrogenase: VV93_v1c13480, VV93_v1c22440.
(2) trans-Hexadec-2-enoyl-CoA <=> (S)-3-Hydroxyhexadecanoyl-CoA. (S)-3-Hydroxyhexadecanoyl-CoA <=> trans-Hexadec-2-enoyl-CoA + H2O (R04738, EC 4.2.1.17). Catalysed by 3-hydroxyacyl-CoA dehydrogenase / enoyl-CoA hydratase / 3-hydroxybutyryl-CoA epimerase: fadJ (VV93_v1c21430); 3-hydroxyacyl-CoA dehydrogenase / enoyl-CoA hydratase / 3-hydroxybutyryl-CoA epimerase / enoyl-CoA isomerase: fadB (VV93_v1c00180).
(3) (S)-3-Hydroxyhexadecanoyl-CoA <=> 3-Oxopalmitoyl-CoA. (S)-3-Hydroxyhexadecanoyl-CoA + NAD+ <=> 3-Oxopalmitoyl-CoA + NADH + H+ (R04737, EC 1.1.1.35). Catalysed by 3-hydroxyacyl-CoA dehydrogenase / enoyl-CoA hydratase / 3-hydroxybutyryl-CoA epimerase: fadJ; 3-hydroxyacyl-CoA dehydrogenase / enoyl-CoA hydratase / 3-hydroxybutyryl-CoA epimerase / enoyl-CoA isomerase: fadB.
(4) 3-Oxopalmitoyl-CoA <=> Tetradecanoyl-CoA + Acetyl-CoA. Tetradecanoyl-CoA + Acetyl-CoA <=> CoA + 3-Oxopalmitoyl-CoA (R03991, EC 2.3.1.16). Catalysed by acetyl-CoA acyltransferase: fadA (VV93_v1c00170), fadI (VV93_v1c21440).
(5) Tetradecanoyl-CoA => trans-Tetradec-2-enoyl-CoA. Tetradecanoyl-CoA + FAD <=> trans-Tetradec-2-enoyl-CoA + FADH2 (R03990, EC 1.3.99.-). Catalysed by acyl-CoA dehydrogenase: VV93_v1c13480, VV93_v1c22440.
(6) trans-Tetradec-2-enoyl-CoA <=> (S)-3-Hydroxytetradecanoyl-CoA. (S)-3-Hydroxytetradecanoyl-CoA <=> trans-Tetradec-2-enoyl-CoA + H2O (R04740, EC 4.2.1.17). Catalysed by 3-hydroxyacyl-CoA dehydrogenase / enoyl-CoA hydratase / 3-hydroxybutyryl-CoA epimerase: fadJ; 3-hydroxyacyl-CoA dehydrogenase / enoyl-CoA hydratase / 3-hydroxybutyryl-CoA epimerase / enoyl-CoA isomerase: fadB.
(7) (S)-3-Hydroxytetradecanoyl-CoA <=> 3-Oxotetradecanoyl-CoA. (S)-3-Hydroxytetradecanoyl-CoA + NAD+ <=> 3-Oxotetradecanoyl-CoA + NADH (R04739, EC 1.1.1.35). Catalysed by 3-hydroxyacyl-CoA dehydrogenase / enoyl-CoA hydratase / 3-hydroxybutyryl-CoA epimerase: fadJ; 3-hydroxyacyl-CoA dehydrogenase / enoyl-CoA hydratase / 3-hydroxybutyryl-CoA epimerase / enoyl-CoA isomerase: fadB.
(8) 3-Oxotetradecanoyl-CoA <=> Lauroyl-CoA + Acetyl-CoA. Lauroyl-CoA + Acetyl-CoA <=> CoA + 3-Oxotetradecanoyl-CoA (R03858, EC 2.3.1.16). Catalysed by acetyl-CoA acyltransferase: fadA, fadI.
(9) Lauroyl-CoA => 2-trans-Dodecenoyl-CoA. Lauroyl-CoA + FAD <=> 2-trans-Dodecenoyl-CoA + FADH2 (R03857, EC 1.3.99.-). Catalysed by acyl-CoA dehydrogenase: VV93_v1c13480, VV93_v1c22440.
(10) 2-trans-Dodecenoyl-CoA <=> (S)-3-Hydroxydodecanoyl-CoA. (S)-3-Hydroxydodecanoyl-CoA <=> 2-trans-Dodecenoyl-CoA + H2O (R04170, EC 4.2.1.17). Catalysed by 3-hydroxyacyl-CoA dehydrogenase / enoyl-CoA hydratase / 3-hydroxybutyryl-CoA epimerase: fadJ; 3-hydroxyacyl-CoA dehydrogenase / enoyl-CoA hydratase / 3-hydroxybutyryl-CoA epimerase / enoyl-CoA isomerase: fadB.
(11) (S)-3-Hydroxydodecanoyl-CoA <=> 3-Oxododecanoyl-CoA. (S)-3-Hydroxydodecanoyl-CoA + NAD+ <=> 3-Oxododecanoyl-CoA + NADH + H+ (R04741, EC 1.1.1.35). Catalysed by 3-hydroxyacyl-CoA dehydrogenase / enoyl-CoA hydratase / 3-hydroxybutyryl-CoA epimerase: fadJ; 3-hydroxyacyl-CoA dehydrogenase / enoyl-CoA hydratase / 3-hydroxybutyryl-CoA epimerase / enoyl-CoA isomerase: fadB.
(12) 3-Oxododecanoyl-CoA <=> Decanoyl-CoA + Acetyl-CoA. Decanoyl-CoA + Acetyl-CoA <=> CoA + 3-Oxododecanoyl-CoA (R04742, EC 2.3.1.16). Catalysed by acetyl-CoA acyltransferase: fadA, fadI.
(13) Decanoyl-CoA => trans-Dec-2-enoyl-CoA. Decanoyl-CoA + FAD <=> trans-Dec-2-enoyl-CoA + FADH2 (R04754, EC 1.3.99.-). Catalysed by acyl-CoA dehydrogenase: VV93_v1c13480, VV93_v1c22440.
(14) trans-Dec-2-enoyl-CoA <=> (S)-Hydroxydecanoyl-CoA. (S)-Hydroxydecanoyl-CoA <=> trans-Dec-2-enoyl-CoA + H2O (R04744, EC 4.2.1.17). Catalysed by 3-hydroxyacyl-CoA dehydrogenase / enoyl-CoA hydratase / 3-hydroxybutyryl-CoA epimerase: fadJ; 3-hydroxyacyl-CoA dehydrogenase / enoyl-CoA hydratase / 3-hydroxybutyryl-CoA epimerase / enoyl-CoA isomerase: fadB.
(15) (S)-Hydroxydecanoyl-CoA <=> 3-Oxodecanoyl-CoA. Reaction R04743. No gene is listed for this step.
(16) 3-Oxodecanoyl-CoA <=> Octanoyl-CoA + Acetyl-CoA. Octanoyl-CoA + Acetyl-CoA <=> CoA + 3-Oxodecanoyl-CoA (R03778, EC 2.3.1.16). Catalysed by acetyl-CoA acyltransferase: fadA, fadI.
(17) Octanoyl-CoA => trans-Oct-2-enoyl-CoA. Octanoyl-CoA + FAD <=> trans-Oct-2-enoyl-CoA + FADH2 (R03777, EC 1.3.99.-). Catalysed by acyl-CoA dehydrogenase: VV93_v1c13480, VV93_v1c22440.
(18) trans-Oct-2-enoyl-CoA <=> (S)-3-Hydroxyoctanoyl-CoA. (S)-3-Hydroxyoctanoyl-CoA <=> trans-Oct-2-enoyl-CoA + H2O (R04746, EC 4.2.1.17). Catalysed by 3-hydroxyacyl-CoA dehydrogenase / enoyl-CoA hydratase / 3-hydroxybutyryl-CoA epimerase: fadJ; 3-hydroxyacyl-CoA dehydrogenase / enoyl-CoA hydratase / 3-hydroxybutyryl-CoA epimerase / enoyl-CoA isomerase: fadB.
(19) (S)-3-Hydroxyoctanoyl-CoA <=> 3-Oxooctanoyl-CoA. (S)-3-Hydroxyoctanoyl-CoA + NAD+ <=> 3-Oxooctanoyl-CoA + NADH + H+ (R04745, EC 1.1.1.35). Catalysed by 3-hydroxyacyl-CoA dehydrogenase / enoyl-CoA hydratase / 3-hydroxybutyryl-CoA epimerase: fadJ; 3-hydroxyacyl-CoA dehydrogenase / enoyl-CoA hydratase / 3-hydroxybutyryl-CoA epimerase / enoyl-CoA isomerase: fadB.
(20) 3-Oxooctanoyl-CoA <=> Hexanoyl-CoA + Acetyl-CoA. Hexanoyl-CoA + Acetyl-CoA <=> CoA + 3-Oxooctanoyl-CoA (R04747, EC 2.3.1.16). Catalysed by acetyl-CoA acyltransferase: fadA, fadI.
(21) Hexanoyl-CoA => trans-Hex-2-enoyl-CoA. Hexanoyl-CoA + FAD <=> trans-Hex-2-enoyl-CoA + FADH2 (R04751, EC 1.3.99.-). Catalysed by acyl-CoA dehydrogenase: VV93_v1c13480, VV93_v1c22440.
(22) trans-Hex-2-enoyl-CoA <=> (S)-Hydroxyhexanoyl-CoA. (S)-Hydroxyhexanoyl-CoA <=> trans-Hex-2-enoyl-CoA + H2O (R04749, EC 4.2.1.17). Catalysed by 3-hydroxyacyl-CoA dehydrogenase / enoyl-CoA hydratase / 3-hydroxybutyryl-CoA epimerase: fadJ; 3-hydroxyacyl-CoA dehydrogenase / enoyl-CoA hydratase / 3-hydroxybutyryl-CoA epimerase / enoyl-CoA isomerase: fadB.
(23) (S)-Hydroxyhexanoyl-CoA <=> 3-Oxohexanoyl-CoA. (S)-Hydroxyhexanoyl-CoA + NAD+ <=> 3-Oxohexanoyl-CoA + NADH + H+ (R04748, EC 1.1.1.35). Catalysed by 3-hydroxyacyl-CoA dehydrogenase / enoyl-CoA hydratase / 3-hydroxybutyryl-CoA epimerase: fadJ; 3-hydroxyacyl-CoA dehydrogenase / enoyl-CoA hydratase / 3-hydroxybutyryl-CoA epimerase / enoyl-CoA isomerase: fadB.
(24) 3-Oxohexanoyl-CoA <=> Butanoyl-CoA + Acetyl-CoA. Acetyl-CoA + Butanoyl-CoA <=> CoA + 3-Oxohexanoyl-CoA (R01177, EC 2.3.1.16, 2.3.1.9). Catalysed by acetyl-CoA C-acetyltransferase: VV93_v1c39850, VV93_v1c41360; acetyl-CoA acyltransferase: fadA, fadI.
(25) Butanoyl-CoA => Crotonoyl-CoA. Butanoyl-CoA + FAD <=> FADH2 + Crotonoyl-CoA (R01175, EC 1.3.99.-). Catalysed by acyl-CoA dehydrogenase: VV93_v1c13480, VV93_v1c22440.
(26) Crotonoyl-CoA <=> (S)-3-Hydroxybutanoyl-CoA. (S)-3-Hydroxybutanoyl-CoA <=> Crotonoyl-CoA + H2O (R03026, EC 4.2.1.17). Catalysed by 3-hydroxyacyl-CoA dehydrogenase / enoyl-CoA hydratase / 3-hydroxybutyryl-CoA epimerase: fadJ; 3-hydroxyacyl-CoA dehydrogenase / enoyl-CoA hydratase / 3-hydroxybutyryl-CoA epimerase / enoyl-CoA isomerase: fadB.
(27) (S)-3-Hydroxybutanoyl-CoA <=> Acetoacetyl-CoA. (S)-3-Hydroxybutanoyl-CoA + NAD+ <=> Acetoacetyl-CoA + NADH + H+ (R01975, EC 1.1.1.35). Catalysed by 3-hydroxyacyl-CoA dehydrogenase / enoyl-CoA hydratase / 3-hydroxybutyryl-CoA epimerase: fadJ; 3-hydroxyacyl-CoA dehydrogenase / enoyl-CoA hydratase / 3-hydroxybutyryl-CoA epimerase / enoyl-CoA isomerase: fadB.
(28) Acetoacetyl-CoA <=> Acetyl-CoA. 2 Acetyl-CoA <=> CoA + Acetoacetyl-CoA (R00238, EC 2.3.1.16, 2.3.1.9). Catalysed by acetyl-CoA C-acetyltransferase: VV93_v1c39850, VV93_v1c41360; acetyl-CoA acyltransferase: fadA, fadI.

[Further reactions]
* Hexadecanoic acid <=> Palmitoyl-CoA. ATP + Hexadecanoic acid + CoA <=> AMP + Palmitoyl-CoA + Diphosphate (R01280, EC 6.2.1.3). Catalysed by long-chain-fatty-acid---CoA ligase: VV93_v1c04600, VV93_v1c09760, VV93_v1c23840.
* (S)-3-Hydroxybutanoyl-CoA <=> (R)-3-Hydroxybutanoyl-CoA (R03276, EC 5.1.2.3). Catalysed by 3-hydroxyacyl-CoA dehydrogenase / enoyl-CoA hydratase / 3-hydroxybutyryl-CoA epimerase: fadJ; 3-hydroxyacyl-CoA dehydrogenase / enoyl-CoA hydratase / 3-hydroxybutyryl-CoA epimerase / enoyl-CoA isomerase: fadB.
* cis,cis-3,6-Dodecadienoyl-CoA <=> trans,cis-Lauro-2,6-dienoyl-CoA (R04756, EC 5.3.3.8). Catalysed by 3-hydroxyacyl-CoA dehydrogenase / enoyl-CoA hydratase / 3-hydroxybutyryl-CoA epimerase / enoyl-CoA isomerase: fadB.
* Primary alcohol <=> Aldehyde. Primary alcohol + NAD+ <=> Aldehyde + NADH + H+ (R00623, EC 1.1.1.1). Catalysed by acetaldehyde dehydrogenase / alcohol dehydrogenase: VV93_v1c10950; alcohol dehydrogenase: VV93_v1c19160, VV93_v1c35340.

[Modules complete in this genome]
* beta-Oxidation, acyl-CoA synthesis (M00086)
* beta-Oxidation (M00087)
